Triacylglycerol biosynthesis in Sphaeroforma arctica JP610

Class: Glycerolipid metabolism. Proteins placed by automatic annotation (unreviewed entries).

Member: diacylglycerol O-acyltransferase (EC 2.3.1.20). Genes: SARC_13875 (A0A0L0FA24)
  an acyl-CoA + a 1,2-diacyl-sn-glycerol = a triacyl-sn-glycerol + CoA [RHEA:10868]
Member: diacylglycerol O-acyltransferase (EC 2.3.1.20); long-chain-alcohol O-fatty-acyltransferase (EC 2.3.1.75). Genes: SARC_12601 (A0A0L0FDM6), SARC_10849 (A0A0L0FIQ7), SARC_11109 (A0A0L0FIT3), SARC_07663 (A0A0L0FT38), SARC_03826 (A0A0L0G4A6), SARC_03053 (A0A0L0G780), SARC_02761 (A0A0L0G821), SARC_01996 (A0A0L0GA18), SARC_01123 (A0A0L0GCV6)
  an acyl-CoA + a 1,2-diacyl-sn-glycerol = a triacyl-sn-glycerol + CoA [RHEA:10868]
  a long chain fatty alcohol + a fatty acyl-CoA = a long-chain alcohol wax ester + CoA [RHEA:38443]
